One subsystem of Gemmobacter-aquarius (paromita98/RECONSTRUCTION-OF-GENOME-SCALE-METABOLIC-MODEL), a genome-scale metabolic model of Paragemmobacter aquarius: 5 reactions.

1. Allantoin amidohydrolase, EC 3.5.2.5
   H2O + Allantoin => Allantoate  (cytosol)

2. allantoate amidinohydrolase (decarboxylating), EC 3.5.3.9
   H2O + 2 H+ + Allantoate => CO2 + NH3 + Ureidoglycine  (cytosol)

3. allantoate amidohydrolase, EC 3.5.3.9
   2 H2O + 2 H+ + Allantoate => CO2 + 2 NH3 + Ureidoglycolate  (cytosol)

4. Allantoin amidohydrolase, EC 3.5.2.5
   H2O + (R)-Allantoin => Allantoate  (cytosol)

5. (S)(+)-Allantoin amidohydrolase, EC 3.5.2.5
   H2O + (S)-(+)-allantoin => Allantoate  (cytosol)

Subsystem: allantoin degradation to ureidoglycolate II (ammonia producing)